# Spliceosome - Eulemur rufifrons (Bennett's brown lemur) (part 1 of 2)
KEGG pathway eruf03040
Organism: Eulemur rufifrons (Bennett's brown lemur) (Eukaryotes > Animals > Mammals > Primates)
Derived from the reference map by orthology, which does not show that the pathway is active here.
Only part of this genome's gene assignments is listed here.
Class: Genetic Information Processing > Transcription

After transcription, eukaryotic mRNA precursors contain protein-coding exons and noncoding introns. In the following splicing, introns are excised and exons are joined by a macromolecular complex, the spliceosome. The standard spliceosome is made up of five small nuclear ribonucleoproteins (snRNPs), U1, U2, U4, U5, and U6 snRNPs, and several spliceosome-associated proteins (SAPs). Spliceosomes are not a simple stable complex, but a dynamic family of particles that assemble on the mRNA precursor and help fold it into a conformation that allows transesterification to proceed. Various spliceosome forms (e.g. A-, B- and C-complexes) have been identified.

Genes
* HSPA8 (138385083): (RefSeq) heat shock cognate 71 kDa protein [K03283]
* HSPA6 (138389817): (RefSeq) LOW QUALITY PROTEIN: heat shock 70 kDa protein 6 [K03283]
* 138395290: heat shock 70 kDa protein 1-like [K03283]
* 138395353: heat shock 70 kDa protein 1B [K03283]
* 138395362: heat shock 70 kDa protein 1 [K03283]
* SNW1 (138380768): (RefSeq) SNW domain-containing protein 1 isoform X1 [K06063]
* PPIE (138389406): (RefSeq) peptidyl-prolyl cis-trans isomerase E isoform X1 [K09564; EC 5.2.1.8]
* PPIH (138389435): (RefSeq) peptidyl-prolyl cis-trans isomerase H isoform X1 [K09567; EC 5.2.1.8]
* PRPF19 (138384561): (RefSeq) pre-mRNA-processing factor 19 [K10599; EC 2.3.2.27]
* SNRPB (138400633): (RefSeq) small nuclear ribonucleoprotein-associated proteins B and B' isoform X1 [K11086]
* SNRPD1 (138383365): (RefSeq) small nuclear ribonucleoprotein Sm D1 isoform X1 [K11087]
* 138386849: small nuclear ribonucleoprotein Sm D1-like [K11087]
* SNRPD3 (138401718): (RefSeq) small nuclear ribonucleoprotein Sm D3 [K11088]
* SNRPA (138374923): (RefSeq) U1 small nuclear ribonucleoprotein A [K11091]
* SNRPA1 (138381511): (RefSeq) U2 small nuclear ribonucleoprotein A' [K11092]
* SNRNP70 (138374708): (RefSeq) U1 small nuclear ribonucleoprotein 70 kDa isoform X1 [K11093]
* SNRPB2 (138400883): (RefSeq) U2 small nuclear ribonucleoprotein B'' [K11094]
* 138386309: U1 small nuclear ribonucleoprotein C-like [K11095]
* 138387011: U1 small nuclear ribonucleoprotein C-like [K11095]
* SNRPC (138395746): (RefSeq) U1 small nuclear ribonucleoprotein C [K11095]
* SNRPD2 (138374129): (RefSeq) small nuclear ribonucleoprotein Sm D2 isoform X1 [K11096]
* SNRPE (138375723): (RefSeq) small nuclear ribonucleoprotein E isoform X1 [K11097]
* 138381481: small nuclear ribonucleoprotein E [K11097]
* SNRPF (138396984): (RefSeq) small nuclear ribonucleoprotein F [K11098]
* 138400116: small nuclear ribonucleoprotein G isoform X1 [K11099]
* SART1 (138385326): (RefSeq) U4/U6.U5 tri-snRNP-associated protein 1 [K11984]
* LSM2 (138395402): (RefSeq) U6 snRNA-associated Sm-like protein LSm2 [K12621]
* LSM3 (138402051): (RefSeq) U6 snRNA-associated Sm-like protein LSm3 [K12622]
* LSM4 (138399561): (RefSeq) U6 snRNA-associated Sm-like protein LSm4 [K12623]
* LSM5 (138377395): (RefSeq) U6 snRNA-associated Sm-like protein LSm5 [K12624]
* LSM6 (138398968): (RefSeq) U6 snRNA-associated Sm-like protein LSm6 [K12625]
* LSM7 (138402129): (RefSeq) U6 snRNA-associated Sm-like protein LSm7 [K12626]
* LSM8 (138377349): (RefSeq) LSM8 homolog, U6 small nuclear RNA associated [K12627]
* PRPF4 (138387504): (RefSeq) U4/U6 small nuclear ribonucleoprotein Prp4 isoform X1 [K12662]
* PPIL1 (138395450): (RefSeq) peptidyl-prolyl cis-trans isomerase-like 1 [K12733; EC 5.2.1.8]
* 138374484: heterogeneous nuclear ribonucleoprotein A1 [K12741]
* 138376018: heterogeneous nuclear ribonucleoprotein A3-like isoform X1 [K12741]
* 138383900: heterogeneous nuclear ribonucleoprotein A1-like [K12741]
* 138390122: heterogeneous nuclear ribonucleoprotein A3-like [K12741]
* HNRNPA1 (138396308): (RefSeq) heterogeneous nuclear ribonucleoprotein A1 isoform X1 [K12741]
* HNRNPA3 (138399162): (RefSeq) heterogeneous nuclear ribonucleoprotein A3 isoform X1 [K12741]
* DDX46 (138392880): (RefSeq) probable ATP-dependent RNA helicase DDX46 isoform X1 [K12811; EC 5.6.2.7]
* DDX39B (138395723): (RefSeq) spliceosome RNA helicase DDX39B isoform X1 [K12812; EC 5.6.2.7]
* DHX16 (138395904): (RefSeq) pre-mRNA-splicing factor ATP-dependent RNA helicase DHX16 [K12813; EC 5.6.2.6]
* DHX38 (138402130): (RefSeq) pre-mRNA-splicing factor ATP-dependent RNA helicase PRP16 isoform X1 [K12815; EC 5.6.2.6]
* CDC40 (138395149): (RefSeq) pre-mRNA-processing factor 17 [K12816]
* PRPF18 (138375407): (RefSeq) pre-mRNA-splicing factor 18 isoform X1 [K12817]
* DHX8 (138392163): (RefSeq) ATP-dependent RNA helicase DHX8 isoform X1 [K12818; EC 5.6.2.6]
* SLU7 (138393157): (RefSeq) pre-mRNA-splicing factor SLU7 isoform X1 [K12819]
* DHX15 (138400259): (RefSeq) ATP-dependent RNA helicase DHX15 [K12820; EC 5.6.2.6]
* PRPF40A (138374102): (RefSeq) pre-mRNA-processing factor 40 homolog A isoform X1 [K12821]
* PRPF40B (138396498): (RefSeq) pre-mRNA-processing factor 40 homolog B [K12821]
* RBM25 (138395628): (RefSeq) RNA-binding protein 25 [K12822]
* DDX5 (138392198): (RefSeq) probable ATP-dependent RNA helicase DDX5 isoform X1 [K12823; EC 5.6.2.7]
* TCERG1 (138392930): (RefSeq) transcription elongation regulator 1 isoform X1 [K12824]
* SF3A1 (138401441): (RefSeq) splicing factor 3A subunit 1 isoform X1 [K12825]
* SF3A2 (138402174): (RefSeq) splicing factor 3A subunit 2 [K12826]
* SF3A3 (138389390): (RefSeq) splicing factor 3A subunit 3 isoform X1 [K12827]
* SF3B1 (138396073): (RefSeq) splicing factor 3B subunit 1 isoform X1 [K12828]
* SF3B2 (138385425): (RefSeq) splicing factor 3B subunit 2 isoform X1 [K12829]
* SF3B3 (138402091): (RefSeq) splicing factor 3B subunit 3 [K12830]
* SF3B4 (138390040): (RefSeq) splicing factor 3B subunit 4 isoform X1 [K12831]
* SF3B5 (138395500): (RefSeq) splicing factor 3B subunit 5 [K12832]
* SF3B6 (138399891): (RefSeq) splicing factor 3B subunit 6 [K12833]
* PHF5A (138396886): (RefSeq) PHD finger-like domain-containing protein 5A [K12834]
* DDX42 (138392193): (RefSeq) ATP-dependent RNA helicase DDX42 [K12835; EC 5.6.2.7]
* U2AF1L4 (138374447): (RefSeq) splicing factor U2AF 26 kDa subunit isoform X1 [K12836]
* 138383776: splicing factor U2AF 35 kDa subunit-like [K12836]
* U2AF1 (138387807): (RefSeq) splicing factor U2AF 35 kDa subunit isoform X1 [K12836]
* U2AF2 (138375036): (RefSeq) splicing factor U2AF 65 kDa subunit isoform X1 [K12837]
* PUF60 (138381568): (RefSeq) poly(U)-binding-splicing factor PUF60 isoform X1 [K12838]
* SMNDC1 (138376318): (RefSeq) survival of motor neuron-related-splicing factor 30 [K12839]
* RBM17 (138375295): (RefSeq) splicing factor 45 isoform X1 [K12840]
* CHERP (138388835): (RefSeq) calcium homeostasis endoplasmic reticulum protein isoform X1 [K12841]
* U2SURP (138388029): (RefSeq) U2 snRNP-associated SURP motif-containing protein isoform X1 [K12842]
* PRPF3 (138390849): (RefSeq) U4/U6 small nuclear ribonucleoprotein Prp3 isoform X1 [K12843]
* PRPF31 (138374838): (RefSeq) U4/U6 small nuclear ribonucleoprotein Prp31 [K12844]
* SNU13 (138396885): (RefSeq) NHP2-like protein 1 isoform X1 [K12845]
* SNRNP27 (138399980): (RefSeq) U4/U6.U5 small nuclear ribonucleoprotein 27 kDa protein [K12846]
* USP39 (138400236): (RefSeq) ubiquitin carboxyl-terminal hydrolase 39 [K12847]
* ZMAT2 (138393080): (RefSeq) zinc finger matrin-type protein 2 [K12848]
* PRPF38A (138390641): (RefSeq) pre-mRNA-splicing factor 38A [K12849]
* PRPF38B (138390184): (RefSeq) pre-mRNA-splicing factor 38B [K12850]
* EFTUD2 (138392181): (RefSeq) 116 kDa U5 small nuclear ribonucleoprotein component isoform X1 [K12852]
* SNRNP200 (138400169): (RefSeq) U5 small nuclear ribonucleoprotein 200 kDa helicase [K12854; EC 5.6.2.6]
* PRPF6 (138401089): (RefSeq) pre-mRNA-processing factor 6 [K12855]
* PRPF8 (138391978): (RefSeq) pre-mRNA-processing-splicing factor 8 [K12856]
* SNRNP40 (138389306): (RefSeq) U5 small nuclear ribonucleoprotein 40 kDa protein [K12857]
* DDX23 (138397471): (RefSeq) probable ATP-dependent RNA helicase DDX23 [K12858; EC 5.6.2.7]
* TXNL4A (138379723): (RefSeq) thioredoxin-like protein 4A [K12859]
* CDC5L (138395179): (RefSeq) cell division cycle 5-like protein [K12860]
* 138390110: pre-mRNA-splicing factor SPF27 [K12861]
* PLRG1 (138398590): (RefSeq) pleiotropic regulator 1 isoform X1 [K12862]
* CWC15 (138383910): (RefSeq) spliceosome-associated protein CWC15 homolog [K12863]
* CTNNBL1 (138400543): (RefSeq) beta-catenin-like protein 1 [K12864]
* PQBP1 (138377853): (RefSeq) polyglutamine-binding protein 1 isoform X1 [K12865]
* WBP11 (138396386): (RefSeq) WW domain-binding protein 11 [K12866]
* XAB2 (138400944): (RefSeq) pre-mRNA-splicing factor SYF1 [K12867]
* SYF2 (138389242): (RefSeq) pre-mRNA-splicing factor SYF2 [K12868]
* CRNKL1 (138400545): (RefSeq) crooked neck-like protein 1 [K12869]
* ISY1 (138402060): (RefSeq) pre-mRNA-splicing factor ISY1 homolog [K12870]
* CCDC12 (138388126): (RefSeq) LOW QUALITY PROTEIN: coiled-coil domain-containing protein 12 [K12871]
* RBM22 (138393208): (RefSeq) pre-mRNA-splicing factor RBM22 [K12872]
* BUD31 (138394504): (RefSeq) protein BUD31 homolog [K12873]
* AQR (138377197): (RefSeq) RNA helicase aquarius [K12874]
* ACIN1 (138393892): (RefSeq) apoptotic chromatin condensation inducer in the nucleus isoform X1 [K12875]
* RBM8A (138390856): (RefSeq) RNA-binding protein 8A isoform X1 [K12876]
* MAGOH (138389534): (RefSeq) protein mago nashi homolog isoform X1 [K12877]
* MAGOHB (138396913): (RefSeq) protein mago nashi homolog 2 isoform X1 [K12877]
* THOC1 (138383485): (RefSeq) THO complex subunit 1 isoform X1 [K12878]
* THOC2 (138379133): (RefSeq) THO complex subunit 2 isoform X1 [K12879]
* THOC3 (138387045): (RefSeq) THO complex subunit 3 [K12880]
* ALYREF (138391809): (RefSeq) THO complex subunit 4 [K12881]
* NCBP1 (138388429): (RefSeq) nuclear cap-binding protein subunit 1 isoform X1 [K12882]
* NCBP2 (138386377): (RefSeq) nuclear cap-binding protein subunit 2 isoform X1 [K12883]
* HNRNPC (138393776): (RefSeq) heterogeneous nuclear ribonucleoproteins C1/C2 isoform X1 [K12884]
* 138375630: RNA-binding motif protein, X chromosome-like [K12885]
* RBMX (138378098): (RefSeq) RNA-binding motif protein, X chromosome isoform X1 [K12885]
* HNRNPK (138388341): (RefSeq) heterogeneous nuclear ribonucleoprotein K isoform X1 [K12886]
* HNRNPM (138390450): (RefSeq) heterogeneous nuclear ribonucleoprotein M isoform X1 [K12887]
* HNRNPU (138393394): (RefSeq) heterogeneous nuclear ribonucleoprotein U isoform X1 [K12888]
* PCBP1 (138400231): (RefSeq) poly(rC)-binding protein 1 isoform X1 [K12889]
* SRSF1 (138392056): (RefSeq) serine/arginine-rich splicing factor 1 isoform X1 [K12890]
* SRSF2 (138392246): (RefSeq) serine/arginine-rich splicing factor 2 [K12891]
* SRSF3 (138395409): (RefSeq) serine/arginine-rich splicing factor 3 [K12892]
* SRSF4 (138390550): (RefSeq) serine/arginine-rich splicing factor 4 isoform X1 [K12893]
* SRSF5 (138395489): (RefSeq) serine/arginine-rich splicing factor 5 isoform X1 [K12893]
* SRSF6 (138400552): (RefSeq) serine/arginine-rich splicing factor 6 [K12893]
* SRSF7 (138400270): (RefSeq) serine/arginine-rich splicing factor 7 isoform X1 [K12896]
* TRA2A (138376830): (RefSeq) transformer-2 protein homolog alpha isoform X1 [K12897]
* TRA2B (138387972): (RefSeq) LOW QUALITY PROTEIN: transformer-2 protein homolog beta [K12897]
* SRSF10 (138390506): (RefSeq) serine/arginine-rich splicing factor 10 isoform X1 [K12900]
* EIF4A3 (138391792): (RefSeq) eukaryotic initiation factor 4A-III [K13025; EC 5.6.2.7]
* SF1 (138385363): (RefSeq) splicing factor 1 isoform X1 [K13095]
* FUS (138394276): (RefSeq) RNA-binding protein FUS isoform X1 [K13098]
* GPKOW (138377869): (RefSeq) G-patch domain and KOW motifs-containing protein [K13101]
* BUD13 (138385127): (RefSeq) BUD13 homolog isoform X1 [K13106]
* 138378388: LOW QUALITY PROTEIN: RNA-binding motif protein, X-linked 2-like [K13107]
* SNIP1 (138389379): (RefSeq) smad nuclear-interacting protein 1 [K13108]
* THOC5 (138401454): (RefSeq) THO complex subunit 5 isoform X1 [K13174]
* THOC6 (138394357): (RefSeq) THO complex subunit 6 isoform X1 [K13175]
* THOC7 (138388257): (RefSeq) THO complex subunit 7 isoform X1 [K13176]
* 138374073: U1 spliceosomal RNA [K14276]
* 138374074: U1 spliceosomal RNA [K14276]
* 138374075: U1 spliceosomal RNA [K14276]
* 138375216: U1 spliceosomal RNA [K14276]
* 138375217: U1 spliceosomal RNA [K14276]
* 138375218: U1 spliceosomal RNA [K14276]
* 138375938: U1 spliceosomal RNA [K14276]
* 138376768: U1 spliceosomal RNA [K14276]
* 138377762: U1 spliceosomal RNA [K14276]
* 138377763: U1 spliceosomal RNA [K14276]
* 138379171: U1 spliceosomal RNA [K14276]
* 138379172: U1 spliceosomal RNA [K14276]
* 138379173: U1 spliceosomal RNA [K14276]
* 138379174: U1 spliceosomal RNA [K14276]
* 138379175: U1 spliceosomal RNA [K14276]
* 138379176: U1 spliceosomal RNA [K14276]
* 138379177: U1 spliceosomal RNA [K14276]
* 138379178: U1 spliceosomal RNA [K14276]
* 138379520: U1 spliceosomal RNA [K14276]
* 138379532: U1 spliceosomal RNA [K14276]
* 138380940: U1 spliceosomal RNA [K14276]
* 138380941: U1 spliceosomal RNA [K14276]
* 138380942: U1 spliceosomal RNA [K14276]
* 138380946: U1 spliceosomal RNA [K14276]
* 138382006: U1 spliceosomal RNA [K14276]
* 138382008: U1 spliceosomal RNA [K14276]
* 138382009: U1 spliceosomal RNA [K14276]
* 138382010: U1 spliceosomal RNA [K14276]
* 138382371: U1 spliceosomal RNA [K14276]
* 138385652: U1 spliceosomal RNA [K14276]
* 138385653: U1 spliceosomal RNA [K14276]
* 138385654: U1 spliceosomal RNA [K14276]
* 138388165: U1 spliceosomal RNA [K14276]
* 138388169: U1 spliceosomal RNA [K14276]
* 138388176: U1 spliceosomal RNA [K14276]
* 138388178: U1 spliceosomal RNA [K14276]
* 138388652: U1 spliceosomal RNA [K14276]
* 138388653: U1 spliceosomal RNA [K14276]
* 138388654: U1 spliceosomal RNA [K14276]
* 138388655: U1 spliceosomal RNA [K14276]
* 138390924: U1 spliceosomal RNA [K14276]
* 138390925: U1 spliceosomal RNA [K14276]
* 138390926: U1 spliceosomal RNA [K14276]
* 138390927: U1 spliceosomal RNA [K14276]
* 138390928: U1 spliceosomal RNA [K14276]
* 138390929: U1 spliceosomal RNA [K14276]
* 138390930: U1 spliceosomal RNA [K14276]
* 138390932: U1 spliceosomal RNA [K14276]
* 138390933: U1 spliceosomal RNA [K14276]
* 138390934: U1 spliceosomal RNA [K14276]
* 138390935: U1 spliceosomal RNA [K14276]
* 138390936: U1 spliceosomal RNA [K14276]
* 138390937: U1 spliceosomal RNA [K14276]
* 138390938: U1 spliceosomal RNA [K14276]
* 138390939: U1 spliceosomal RNA [K14276]
* 138390940: U1 spliceosomal RNA [K14276]
* 138390941: U1 spliceosomal RNA [K14276]
* 138390943: U1 spliceosomal RNA [K14276]
* 138390944: U1 spliceosomal RNA [K14276]
* 138390946: U1 spliceosomal RNA [K14276]
* 138390947: U1 spliceosomal RNA [K14276]
* 138392809: U1 spliceosomal RNA [K14276]
* 138392810: U1 spliceosomal RNA [K14276]
* 138392811: U1 spliceosomal RNA [K14276]
* 138392813: U1 spliceosomal RNA [K14276]
* 138392814: U1 spliceosomal RNA [K14276]
* 138392815: U1 spliceosomal RNA [K14276]
* 138393321: U1 spliceosomal RNA [K14276]
* 138393833: U1 spliceosomal RNA [K14276]
* 138396225: U1 spliceosomal RNA [K14276]
* 138396226: U1 spliceosomal RNA [K14276]
* 138396227: U1 spliceosomal RNA [K14276]
* 138397817: U1 spliceosomal RNA [K14276]
* 138397818: U1 spliceosomal RNA [K14276]
* 138397819: U1 spliceosomal RNA [K14276]
* 138397821: U1 spliceosomal RNA [K14276]
* 138398560: U1 spliceosomal RNA [K14276]
* 138398561: U1 spliceosomal RNA [K14276]
* 138398562: U1 spliceosomal RNA [K14276]
* 138398563: U1 spliceosomal RNA [K14276]
* 138398564: U1 spliceosomal RNA [K14276]
* 138399269: U1 spliceosomal RNA [K14276]
* 138399270: U1 spliceosomal RNA [K14276]
* 138399271: U1 spliceosomal RNA [K14276]
* 138399272: U1 spliceosomal RNA [K14276]
* 138400488: U1 spliceosomal RNA [K14276]
* 138400489: U1 spliceosomal RNA [K14276]
* 138400490: U1 spliceosomal RNA [K14276]
* 138401356: U1 spliceosomal RNA [K14276]
* 138401357: U1 spliceosomal RNA [K14276]
* 138401976: U1 spliceosomal RNA [K14276]
* 138375219: U2 spliceosomal RNA [K14277]
* 138377766: U2 spliceosomal RNA [K14277]
* 138380947: U2 spliceosomal RNA [K14277]
* 138380948: U2 spliceosomal RNA [K14277]
* 138380949: U2 spliceosomal RNA [K14277]
* 138382011: U2 spliceosomal RNA [K14277]
* 138382012: U2 spliceosomal RNA [K14277]
* 138382013: U2 spliceosomal RNA [K14277]
* 138383132: U2 spliceosomal RNA [K14277]
* 138383133: U2 spliceosomal RNA [K14277]
* 138383571: U2 spliceosomal RNA [K14277]
* 138385657: U2 spliceosomal RNA [K14277]
* 138385658: U2 spliceosomal RNA [K14277]
* 138388194: U2 spliceosomal RNA [K14277]
* 138388205: U2 spliceosomal RNA [K14277]
* 138388659: U2 spliceosomal RNA [K14277]
* 138388660: U2 spliceosomal RNA [K14277]
* 138388661: U2 spliceosomal RNA [K14277]
* 138388662: U2 spliceosomal RNA [K14277]
* 138388664: U2 spliceosomal RNA [K14277]
* 138388673: U2 spliceosomal RNA [K14277]
* 138390949: U2 spliceosomal RNA [K14277]
* 138392642: U2 spliceosomal RNA [K14277]
* 138392643: U2 spliceosomal RNA [K14277]
* 138392644: U2 spliceosomal RNA [K14277]
* 138392645: U2 spliceosomal RNA [K14277]
* 138392817: U2 spliceosomal RNA [K14277]
* 138392818: U2 spliceosomal RNA [K14277]
* 138392819: U2 spliceosomal RNA [K14277]
* 138393322: U2 spliceosomal RNA [K14277]
* 138393324: U2 spliceosomal RNA [K14277]
* 138396229: U2 spliceosomal RNA [K14277]
* 138396230: U2 spliceosomal RNA [K14277]
* 138396231: U2 spliceosomal RNA [K14277]
* 138399273: U2 spliceosomal RNA [K14277]
* 138400316: U2 spliceosomal RNA [K14277]
* 138400317: U2 spliceosomal RNA [K14277]
* 138400319: U2 spliceosomal RNA [K14277]
* 138400492: U2 spliceosomal RNA [K14277]
* 138400494: U2 spliceosomal RNA [K14277]
* 138400495: U2 spliceosomal RNA [K14277]
* 138401358: U2 spliceosomal RNA [K14277]
* 138374078: U4 spliceosomal RNA [K14278]
* 138374079: U4 spliceosomal RNA [K14278]
* 138374080: U4 spliceosomal RNA [K14278]
* 138375225: U4 spliceosomal RNA [K14278]
* 138375226: U4 spliceosomal RNA [K14278]
* 138375227: U4 spliceosomal RNA [K14278]
* 138375425: U4 spliceosomal RNA [K14278]
* 138375940: U4 spliceosomal RNA [K14278]
* 138375941: U4 spliceosomal RNA [K14278]
* 138376773: U4 spliceosomal RNA [K14278]
* 138376774: U4 spliceosomal RNA [K14278]
* 138376775: U4 spliceosomal RNA [K14278]
* 138376776: U4 spliceosomal RNA [K14278]
* 138377638: U4 spliceosomal RNA [K14278]
* 138377639: U4 spliceosomal RNA [K14278]
* 138379204: U4 spliceosomal RNA [K14278]
* 138379205: U4 spliceosomal RNA [K14278]
* 138379206: U4 spliceosomal RNA [K14278]
* 138379207: U4 spliceosomal RNA [K14278]
* 138379208: U4 spliceosomal RNA [K14278]
* 138379211: U4 spliceosomal RNA [K14278]
* 138379212: U4 spliceosomal RNA [K14278]
* 138380963: U4 spliceosomal RNA [K14278]
* 138380964: U4 spliceosomal RNA [K14278]
* 138380965: U4 spliceosomal RNA [K14278]
* 138380966: U4 spliceosomal RNA [K14278]
* 138380967: U4 spliceosomal RNA [K14278]
* 138382021: U4 spliceosomal RNA [K14278]
* 138382022: U4 spliceosomal RNA [K14278]
* 138382024: U4 spliceosomal RNA [K14278]
* 138382025: U4 spliceosomal RNA [K14278]
* 138382026: U4 spliceosomal RNA [K14278]
* 138382027: U4 spliceosomal RNA [K14278]
* 138382028: U4 spliceosomal RNA [K14278]
* 138382029: U4 spliceosomal RNA [K14278]
* 138382032: U4 spliceosomal RNA [K14278]
* 138383045: U4 spliceosomal RNA [K14278]
* 138383046: U4 spliceosomal RNA [K14278]
* 138383048: U4 spliceosomal RNA [K14278]
* 138383575: U4 spliceosomal RNA [K14278]
* 138383576: U4 spliceosomal RNA [K14278]
* 138383577: U4 spliceosomal RNA [K14278]
* 138383578: U4 spliceosomal RNA [K14278]
* 138385485: U4 spliceosomal RNA [K14278]
* 138385486: U4 spliceosomal RNA [K14278]
* 138385487: U4 spliceosomal RNA [K14278]
* 138385488: U4 spliceosomal RNA [K14278]
* 138385489: U4 spliceosomal RNA [K14278]
* 138385490: U4 spliceosomal RNA [K14278]
* 138385491: U4 spliceosomal RNA [K14278]
* 138385492: U4 spliceosomal RNA [K14278]
* 138385493: U4 spliceosomal RNA [K14278]
* 138385495: U4 spliceosomal RNA [K14278]
* 138385496: U4 spliceosomal RNA [K14278]
* 138385497: U4 spliceosomal RNA [K14278]
* 138387619: U4 spliceosomal RNA [K14278]
* 138387624: U4 spliceosomal RNA [K14278]
* 138387631: U4 spliceosomal RNA [K14278]
* 138387638: U4 spliceosomal RNA [K14278]
* 138388219: U4 spliceosomal RNA [K14278]
* 138388220: U4 spliceosomal RNA [K14278]
* 138388221: U4 spliceosomal RNA [K14278]
* 138388698: U4 spliceosomal RNA [K14278]
* 138388699: U4 spliceosomal RNA [K14278]
* 138388700: U4 spliceosomal RNA [K14278]
* 138388701: U4 spliceosomal RNA [K14278]
* 138388702: U4 spliceosomal RNA [K14278]
* 138388703: U4 spliceosomal RNA [K14278]
* 138388704: U4 spliceosomal RNA [K14278]
* 138388705: U4 spliceosomal RNA [K14278]
* 138388706: U4 spliceosomal RNA [K14278]
* 138388707: U4 spliceosomal RNA [K14278]
* 138388708: U4 spliceosomal RNA [K14278]
* 138388709: U4 spliceosomal RNA [K14278]
* 138388712: U4 spliceosomal RNA [K14278]
* 138388716: U4 spliceosomal RNA [K14278]
* 138388718: U4 spliceosomal RNA [K14278]
* 138390964: U4 spliceosomal RNA [K14278]
* 138390965: U4 spliceosomal RNA [K14278]
* 138390967: U4 spliceosomal RNA [K14278]
* 138390968: U4 spliceosomal RNA [K14278]
* 138390969: U4 spliceosomal RNA [K14278]
* 138390970: U4 spliceosomal RNA [K14278]
* 138390971: U4 spliceosomal RNA [K14278]
* 138390972: U4 spliceosomal RNA [K14278]
* 138390973: U4 spliceosomal RNA [K14278]
* 138390974: U4 spliceosomal RNA [K14278]
* 138390975: U4 spliceosomal RNA [K14278]
* 138390976: U4 spliceosomal RNA [K14278]
* 138390978: U4 spliceosomal RNA [K14278]
* 138390979: U4 spliceosomal RNA [K14278]
* 138390980: U4 spliceosomal RNA [K14278]
* 138390981: U4 spliceosomal RNA [K14278]
* 138390983: U4 spliceosomal RNA [K14278]
* 138390984: U4 spliceosomal RNA [K14278]
* 138392655: U4 spliceosomal RNA [K14278]
* 138392656: U4 spliceosomal RNA [K14278]
* 138392657: U4 spliceosomal RNA [K14278]
* 138392658: U4 spliceosomal RNA [K14278]
* 138392659: U4 spliceosomal RNA [K14278]
* 138392660: U4 spliceosomal RNA [K14278]
* 138392661: U4 spliceosomal RNA [K14278]
* 138392662: U4 spliceosomal RNA [K14278]
* 138392663: U4 spliceosomal RNA [K14278]
* 138392664: U4 spliceosomal RNA [K14278]
* 138392668: U4 spliceosomal RNA [K14278]
* 138393326: U4 spliceosomal RNA [K14278]
* 138393327: U4 spliceosomal RNA [K14278]
* 138393517: U4 spliceosomal RNA [K14278]
* 138393518: U4 spliceosomal RNA [K14278]
* 138394896: U4 spliceosomal RNA [K14278]
* 138394898: U4 spliceosomal RNA [K14278]
* 138394900: U4 spliceosomal RNA [K14278]
* 138396080: U4 spliceosomal RNA [K14278]
* 138396081: U4 spliceosomal RNA [K14278]
* 138396083: U4 spliceosomal RNA [K14278]
* 138396085: U4 spliceosomal RNA [K14278]
* 138396086: U4 spliceosomal RNA [K14278]
* 138396087: U4 spliceosomal RNA [K14278]
* 138396088: U4 spliceosomal RNA [K14278]
* 138396089: U4 spliceosomal RNA [K14278]
* 138396090: U4 spliceosomal RNA [K14278]
* 138396091: U4 spliceosomal RNA [K14278]
* 138396093: U4 spliceosomal RNA [K14278]
* 138396094: U4 spliceosomal RNA [K14278]
* 138397634: U4 spliceosomal RNA [K14278]
* 138397635: U4 spliceosomal RNA [K14278]
* 138397636: U4 spliceosomal RNA [K14278]
* 138397637: U4 spliceosomal RNA [K14278]
* 138397638: U4 spliceosomal RNA [K14278]
* 138397640: U4 spliceosomal RNA [K14278]
* 138397641: U4 spliceosomal RNA [K14278]
* 138397649: U4 spliceosomal RNA [K14278]
* 138398456: U4 spliceosomal RNA [K14278]
* 138398457: U4 spliceosomal RNA [K14278]
* 138398459: U4 spliceosomal RNA [K14278]
* 138399283: U4 spliceosomal RNA [K14278]
* 138399284: U4 spliceosomal RNA [K14278]
* 138400337: U4 spliceosomal RNA [K14278]
* 138400338: U4 spliceosomal RNA [K14278]
* 138400339: U4 spliceosomal RNA [K14278]
* 138400340: U4 spliceosomal RNA [K14278]
* 138400341: U4 spliceosomal RNA [K14278]
* 138400342: U4 spliceosomal RNA [K14278]
* 138400343: U4 spliceosomal RNA [K14278]
* 138400344: U4 spliceosomal RNA [K14278]
* 138400346: U4 spliceosomal RNA [K14278]
* 138401366: U4 spliceosomal RNA [K14278]
* 138401367: U4 spliceosomal RNA [K14278]
* 138401368: U4 spliceosomal RNA [K14278]
* 138401369: U4 spliceosomal RNA [K14278]
* 138401978: U4 spliceosomal RNA [K14278]
* 138401979: U4 spliceosomal RNA [K14278]
* 138401980: U4 spliceosomal RNA [K14278]
* 138401981: U4 spliceosomal RNA [K14278]
* 138401982: U4 spliceosomal RNA [K14278]
* 138375540: U5 spliceosomal RNA [K14279]
* 138375862: U5 spliceosomal RNA [K14279]
* 138377641: U5 spliceosomal RNA [K14279]
* 138379214: U5 spliceosomal RNA [K14279]
* 138379215: U5 spliceosomal RNA [K14279]
* 138379216: U5 spliceosomal RNA [K14279]
* 138380973: U5 spliceosomal RNA [K14279]
* 138380974: U5 spliceosomal RNA [K14279]
* 138380975: U5 spliceosomal RNA [K14279]
* 138382035: U5 spliceosomal RNA [K14279]
* 138383052: U5 spliceosomal RNA [K14279]
* 138383579: U5 spliceosomal RNA [K14279]
* 138383580: U5 spliceosomal RNA [K14279]
* 138385503: U5 spliceosomal RNA [K14279]
* 138385504: U5 spliceosomal RNA [K14279]
* 138385505: U5 spliceosomal RNA [K14279]
* 138387674: U5 spliceosomal RNA [K14279]
* 138387680: U5 spliceosomal RNA [K14279]
* 138387685: U5 spliceosomal RNA [K14279]
* 138388721: U5 spliceosomal RNA [K14279]
* 138388722: U5 spliceosomal RNA [K14279]
* 138388723: U5 spliceosomal RNA [K14279]
* 138390989: U5 spliceosomal RNA [K14279]
* 138390990: U5 spliceosomal RNA [K14279]
* 138390991: U5 spliceosomal RNA [K14279]
* 138390992: U5 spliceosomal RNA [K14279]
* 138390994: U5 spliceosomal RNA [K14279]
* 138390995: U5 spliceosomal RNA [K14279]
* 138390996: U5 spliceosomal RNA [K14279]
* 138392669: U5 spliceosomal RNA [K14279]
* 138393330: U5 spliceosomal RNA [K14279]
* 138393840: U5 spliceosomal RNA [K14279]
* 138396098: U5 spliceosomal RNA [K14279]
* 138396099: U5 spliceosomal RNA [K14279]
* 138397652: U5 spliceosomal RNA [K14279]
* 138397653: U5 spliceosomal RNA [K14279]
* 138398463: U5 spliceosomal RNA [K14279]
* 138398464: U5 spliceosomal RNA [K14279]
* 138400351: U5 spliceosomal RNA [K14279]
* 138400352: U5 spliceosomal RNA [K14279]
* 138401266: U5 spliceosomal RNA [K14279]
* 138401984: U5 spliceosomal RNA [K14279]
* 138374017: U6 spliceosomal RNA [K14280]
* 138374021: U6 spliceosomal RNA [K14280]
* 138374084: U6 spliceosomal RNA [K14280]
* 138374085: U6 spliceosomal RNA [K14280]
* 138374086: U6 spliceosomal RNA [K14280]
* 138374087: U6 spliceosomal RNA [K14280]
* 138374088: U6 spliceosomal RNA [K14280]
* 138374089: U6 spliceosomal RNA [K14280]
* 138374090: U6 spliceosomal RNA [K14280]
* 138374091: U6 spliceosomal RNA [K14280]
* 138374092: U6 spliceosomal RNA [K14280]
* 138374093: U6 spliceosomal RNA [K14280]
* 138374094: U6 spliceosomal RNA [K14280]
* 138374095: U6 spliceosomal RNA [K14280]
* 138374097: U6 spliceosomal RNA [K14280]
* 138374099: U6 spliceosomal RNA [K14280]
* 138374100: U6 spliceosomal RNA [K14280]
* 138375151: U6 spliceosomal RNA [K14280]
* 138375152: U6 spliceosomal RNA [K14280]
* 138375153: U6 spliceosomal RNA [K14280]
* 138375154: U6 spliceosomal RNA [K14280]
* 138375155: U6 spliceosomal RNA [K14280]
* 138375156: U6 spliceosomal RNA [K14280]
* 138375157: U6 spliceosomal RNA [K14280]
* 138375158: U6 spliceosomal RNA [K14280]
* 138375159: U6 spliceosomal RNA [K14280]
* 138375160: U6 spliceosomal RNA [K14280]
* 138375161: U6 spliceosomal RNA [K14280]
* 138375162: U6 spliceosomal RNA [K14280]
* 138375163: U6 spliceosomal RNA [K14280]
* 138375165: U6 spliceosomal RNA [K14280]
* 138375166: U6 spliceosomal RNA [K14280]
* 138375167: U6 spliceosomal RNA [K14280]
* 138375168: U6 spliceosomal RNA [K14280]
* 138375169: U6 spliceosomal RNA [K14280]
* 138375232: U6 spliceosomal RNA [K14280]
* 138375233: U6 spliceosomal RNA [K14280]
* 138375234: U6 spliceosomal RNA [K14280]
* 138375235: U6 spliceosomal RNA [K14280]
* 138375236: U6 spliceosomal RNA [K14280]
* 138375237: U6 spliceosomal RNA [K14280]
* 138375238: U6 spliceosomal RNA [K14280]
* 138375239: U6 spliceosomal RNA [K14280]
* 138375240: U6 spliceosomal RNA [K14280]
* 138375427: U6 spliceosomal RNA [K14280]
* 138375428: U6 spliceosomal RNA [K14280]
* 138375429: U6 spliceosomal RNA [K14280]
* 138375430: U6 spliceosomal RNA [K14280]
* 138375431: U6 spliceosomal RNA [K14280]
* 138375432: U6 spliceosomal RNA [K14280]
* 138375433: U6 spliceosomal RNA [K14280]
* 138375434: U6 spliceosomal RNA [K14280]
* 138375438: U6 spliceosomal RNA [K14280]
* 138375533: U6 spliceosomal RNA [K14280]
* 138375534: U6 spliceosomal RNA [K14280]
* 138375536: U6 spliceosomal RNA [K14280]
* 138375541: U6 spliceosomal RNA [K14280]
* 138375863: U6 spliceosomal RNA [K14280]
* 138375864: U6 spliceosomal RNA [K14280]
* 138375865: U6 spliceosomal RNA [K14280]
* 138375866: U6 spliceosomal RNA [K14280]
* 138375868: U6 spliceosomal RNA [K14280]
* 138375869: U6 spliceosomal RNA [K14280]
* 138375870: U6 spliceosomal RNA [K14280]
* 138375871: U6 spliceosomal RNA [K14280]
* 138375872: U6 spliceosomal RNA [K14280]
* 138375873: U6 spliceosomal RNA [K14280]
* 138375875: U6 spliceosomal RNA [K14280]
* 138375877: U6 spliceosomal RNA [K14280]
* 138375878: U6 spliceosomal RNA [K14280]
* 138376690: U6 spliceosomal RNA [K14280]
* 138376691: U6 spliceosomal RNA [K14280]
* 138376692: U6 spliceosomal RNA [K14280]
* 138376693: U6 spliceosomal RNA [K14280]
* 138376694: U6 spliceosomal RNA [K14280]
* 138376695: U6 spliceosomal RNA [K14280]
* 138376696: U6 spliceosomal RNA [K14280]
* 138376697: U6 spliceosomal RNA [K14280]
* 138376698: U6 spliceosomal RNA [K14280]
* 138376699: U6 spliceosomal RNA [K14280]
* 138376701: U6 spliceosomal RNA [K14280]
* 138376702: U6 spliceosomal RNA [K14280]
* 138376703: U6 spliceosomal RNA [K14280]
* 138376704: U6 spliceosomal RNA [K14280]
* 138376705: U6 spliceosomal RNA [K14280]
* 138376706: U6 spliceosomal RNA [K14280]
* 138376708: U6 spliceosomal RNA [K14280]
* 138376709: U6 spliceosomal RNA [K14280]
* 138376710: U6 spliceosomal RNA [K14280]
* 138376711: U6 spliceosomal RNA [K14280]
* 138376712: U6 spliceosomal RNA [K14280]
* 138376713: U6 spliceosomal RNA [K14280]
* 138376714: U6 spliceosomal RNA [K14280]
* 138376715: U6 spliceosomal RNA [K14280]
* 138376716: U6 spliceosomal RNA [K14280]
* 138376717: U6 spliceosomal RNA [K14280]
* 138376719: U6 spliceosomal RNA [K14280]
* 138376720: U6 spliceosomal RNA [K14280]
* 138376721: U6 spliceosomal RNA [K14280]
* 138376722: U6 spliceosomal RNA [K14280]
* 138376724: U6 spliceosomal RNA [K14280]
* 138376726: U6 spliceosomal RNA [K14280]
* 138376727: U6 spliceosomal RNA [K14280]
* 138377643: U6 spliceosomal RNA [K14280]
* 138377644: U6 spliceosomal RNA [K14280]
* 138377645: U6 spliceosomal RNA [K14280]
* 138377646: U6 spliceosomal RNA [K14280]
* 138377647: U6 spliceosomal RNA [K14280]
* 138377648: U6 spliceosomal RNA [K14280]
* 138377649: U6 spliceosomal RNA [K14280]
* 138377650: U6 spliceosomal RNA [K14280]
* 138377651: U6 spliceosomal RNA [K14280]
* 138377652: U6 spliceosomal RNA [K14280]
* 138377654: U6 spliceosomal RNA [K14280]
* 138377655: U6 spliceosomal RNA [K14280]
* 138377656: U6 spliceosomal RNA [K14280]
* 138377657: U6 spliceosomal RNA [K14280]
* 138377658: U6 spliceosomal RNA [K14280]
* 138377659: U6 spliceosomal RNA [K14280]
* 138377660: U6 spliceosomal RNA [K14280]
* 138377661: U6 spliceosomal RNA [K14280]
* 138377662: U6 spliceosomal RNA [K14280]
* 138377663: U6 spliceosomal RNA [K14280]
* 138377664: U6 spliceosomal RNA [K14280]
* 138377665: U6 spliceosomal RNA [K14280]
* 138377666: U6 spliceosomal RNA [K14280]
* 138377667: U6 spliceosomal RNA [K14280]
* 138377668: U6 spliceosomal RNA [K14280]
* 138377670: U6 spliceosomal RNA [K14280]
* 138377671: U6 spliceosomal RNA [K14280]
* 138377672: U6 spliceosomal RNA [K14280]
* 138377673: U6 spliceosomal RNA [K14280]
* 138377674: U6 spliceosomal RNA [K14280]
* 138377675: U6 spliceosomal RNA [K14280]
* 138377676: U6 spliceosomal RNA [K14280]
* 138377677: U6 spliceosomal RNA [K14280]
* 138377678: U6 spliceosomal RNA [K14280]
* 138377679: U6 spliceosomal RNA [K14280]
* 138377680: U6 spliceosomal RNA [K14280]
* 138377681: U6 spliceosomal RNA [K14280]
* 138377682: U6 spliceosomal RNA [K14280]
* 138377683: U6 spliceosomal RNA [K14280]
* 138377684: U6 spliceosomal RNA [K14280]
* 138377686: U6 spliceosomal RNA [K14280]
* 138377689: U6 spliceosomal RNA [K14280]
* 138377690: U6 spliceosomal RNA [K14280]
* 138377691: U6 spliceosomal RNA [K14280]
* 138377692: U6 spliceosomal RNA [K14280]
* 138377694: U6 spliceosomal RNA [K14280]
* 138377695: U6 spliceosomal RNA [K14280]
* 138377696: U6 spliceosomal RNA [K14280]
* 138377697: U6 spliceosomal RNA [K14280]
* 138379219: U6 spliceosomal RNA [K14280]
* 138379220: U6 spliceosomal RNA [K14280]
* 138379221: U6 spliceosomal RNA [K14280]
* 138379222: U6 spliceosomal RNA [K14280]
* 138379223: U6 spliceosomal RNA [K14280]
* 138379224: U6 spliceosomal RNA [K14280]
* 138379225: U6 spliceosomal RNA [K14280]
* 138379227: U6 spliceosomal RNA [K14280]
* 138379228: U6 spliceosomal RNA [K14280]
* 138379229: U6 spliceosomal RNA [K14280]
* 138379230: U6 spliceosomal RNA [K14280]
* 138379231: U6 spliceosomal RNA [K14280]
* 138379232: U6 spliceosomal RNA [K14280]
* 138379233: U6 spliceosomal RNA [K14280]
* 138379234: U6 spliceosomal RNA [K14280]
* 138379235: U6 spliceosomal RNA [K14280]
* 138379236: U6 spliceosomal RNA [K14280]
* 138379237: U6 spliceosomal RNA [K14280]
* 138379238: U6 spliceosomal RNA [K14280]
* 138379239: U6 spliceosomal RNA [K14280]
* 138379240: U6 spliceosomal RNA [K14280]
* 138379241: U6 spliceosomal RNA [K14280]
* 138379243: U6 spliceosomal RNA [K14280]
* 138379244: U6 spliceosomal RNA [K14280]
* 138379245: U6 spliceosomal RNA [K14280]
* 138379246: U6 spliceosomal RNA [K14280]
* 138379247: U6 spliceosomal RNA [K14280]
* 138379248: U6 spliceosomal RNA [K14280]
* 138379249: U6 spliceosomal RNA [K14280]
* 138379250: U6 spliceosomal RNA [K14280]
* 138379251: U6 spliceosomal RNA [K14280]
* 138379253: U6 spliceosomal RNA [K14280]
* 138379254: U6 spliceosomal RNA [K14280]
* 138379255: U6 spliceosomal RNA [K14280]
* 138379256: U6 spliceosomal RNA [K14280]
* 138379257: U6 spliceosomal RNA [K14280]
* 138379260: U6 spliceosomal RNA [K14280]
* 138379261: U6 spliceosomal RNA [K14280]
* 138379262: U6 spliceosomal RNA [K14280]
* 138379263: U6 spliceosomal RNA [K14280]
* 138379264: U6 spliceosomal RNA [K14280]
* 138379265: U6 spliceosomal RNA [K14280]
* 138379266: U6 spliceosomal RNA [K14280]
* 138379267: U6 spliceosomal RNA [K14280]
* 138379268: U6 spliceosomal RNA [K14280]
* 138379269: U6 spliceosomal RNA [K14280]
* 138379270: U6 spliceosomal RNA [K14280]
* 138379271: U6 spliceosomal RNA [K14280]
* 138379272: U6 spliceosomal RNA [K14280]
* 138379273: U6 spliceosomal RNA [K14280]
* 138379275: U6 spliceosomal RNA [K14280]
* 138379276: U6 spliceosomal RNA [K14280]
* 138379277: U6 spliceosomal RNA [K14280]
* 138379279: U6 spliceosomal RNA [K14280]
* 138379280: U6 spliceosomal RNA [K14280]
* 138379281: U6 spliceosomal RNA [K14280]
* 138379282: U6 spliceosomal RNA [K14280]
* 138379283: U6 spliceosomal RNA [K14280]
* 138379284: U6 spliceosomal RNA [K14280]
* 138379285: U6 spliceosomal RNA [K14280]
* 138379286: U6 spliceosomal RNA [K14280]
* 138379287: U6 spliceosomal RNA [K14280]
* 138379288: U6 spliceosomal RNA [K14280]
* 138379291: U6 spliceosomal RNA [K14280]
* 138379292: U6 spliceosomal RNA [K14280]
* 138379293: U6 spliceosomal RNA [K14280]
* 138379294: U6 spliceosomal RNA [K14280]
* 138379295: U6 spliceosomal RNA [K14280]
* 138379296: U6 spliceosomal RNA [K14280]
* 138379298: U6 spliceosomal RNA [K14280]
* 138379299: U6 spliceosomal RNA [K14280]
* 138379301: U6 spliceosomal RNA [K14280]
* 138379304: U6 spliceosomal RNA [K14280]
* 138379305: U6 spliceosomal RNA [K14280]
* 138379309: U6 spliceosomal RNA [K14280]
* 138379311: U6 spliceosomal RNA [K14280]
* 138379619: U6 spliceosomal RNA [K14280]
* 138379648: U6 spliceosomal RNA [K14280]
* 138379683: U6 spliceosomal RNA [K14280]
* 138379684: U6 spliceosomal RNA [K14280]
* 138379685: U6 spliceosomal RNA [K14280]
* 138379711: U6 spliceosomal RNA [K14280]
* 138380045: U6 spliceosomal RNA [K14280]
* 138380101: U6 spliceosomal RNA [K14280]
* 138380119: U6 spliceosomal RNA [K14280]
* 138380281: U6 spliceosomal RNA [K14280]
* 138380541: U6 spliceosomal RNA [K14280]
* 138380641: U6 spliceosomal RNA [K14280]
* 138380649: U6 spliceosomal RNA [K14280]
* 138380977: U6 spliceosomal RNA [K14280]
* 138380978: U6 spliceosomal RNA [K14280]
* 138380979: U6 spliceosomal RNA [K14280]
* 138380980: U6 spliceosomal RNA [K14280]
* 138380981: U6 spliceosomal RNA [K14280]
* 138380982: U6 spliceosomal RNA [K14280]
* 138380983: U6 spliceosomal RNA [K14280]
* 138380984: U6 spliceosomal RNA [K14280]
* 138380985: U6 spliceosomal RNA [K14280]
* 138380986: U6 spliceosomal RNA [K14280]
* 138380987: U6 spliceosomal RNA [K14280]
* 138380988: U6 spliceosomal RNA [K14280]
* 138380989: U6 spliceosomal RNA [K14280]
* 138380990: U6 spliceosomal RNA [K14280]
* 138380991: U6 spliceosomal RNA [K14280]
* 138380993: U6 spliceosomal RNA [K14280]
* 138380994: U6 spliceosomal RNA [K14280]
* 138380995: U6 spliceosomal RNA [K14280]
* 138380996: U6 spliceosomal RNA [K14280]
* 138380997: U6 spliceosomal RNA [K14280]
* 138380998: U6 spliceosomal RNA [K14280]
* 138380999: U6 spliceosomal RNA [K14280]
* 138381000: U6 spliceosomal RNA [K14280]
* 138381001: U6 spliceosomal RNA [K14280]
* 138381002: U6 spliceosomal RNA [K14280]
* 138381003: U6 spliceosomal RNA [K14280]
* 138381004: U6 spliceosomal RNA [K14280]
* 138381005: U6 spliceosomal RNA [K14280]
* 138381006: U6 spliceosomal RNA [K14280]
* 138381007: U6 spliceosomal RNA [K14280]
* 138381009: U6 spliceosomal RNA [K14280]
* 138381010: U6 spliceosomal RNA [K14280]
* 138381011: U6 spliceosomal RNA [K14280]
* 138381012: U6 spliceosomal RNA [K14280]
* 138381014: U6 spliceosomal RNA [K14280]
* 138381015: U6 spliceosomal RNA [K14280]
* 138381016: U6 spliceosomal RNA [K14280]
* 138381017: U6 spliceosomal RNA [K14280]
* 138381018: U6 spliceosomal RNA [K14280]
* 138381019: U6 spliceosomal RNA [K14280]
* 138381020: U6 spliceosomal RNA [K14280]
* 138381021: U6 spliceosomal RNA [K14280]
* 138381022: U6 spliceosomal RNA [K14280]
* 138381023: U6 spliceosomal RNA [K14280]
* 138381025: U6 spliceosomal RNA [K14280]
* 138381026: U6 spliceosomal RNA [K14280]
* 138381027: U6 spliceosomal RNA [K14280]
* 138381028: U6 spliceosomal RNA [K14280]
* 138381029: U6 spliceosomal RNA [K14280]
* 138381030: U6 spliceosomal RNA [K14280]
* 138381031: U6 spliceosomal RNA [K14280]
* 138381032: U6 spliceosomal RNA [K14280]
* 138381033: U6 spliceosomal RNA [K14280]
